IMP biosynthesis via de novo pathway in Prunella himalayana

Class: Purine metabolism. Proteins placed by automatic annotation (unreviewed entries).

Sub-pathway: 5-amino-1-(5-phospho-D-ribosyl)imidazole from N(2)-formyl-N(1)-(5-phospho-D-ribosyl)glycinamide
Step 2 of 2: phosphoribosylformylglycinamidine cyclo-ligase (EC 6.3.3.1); phosphoribosylamine--glycine ligase (EC 6.3.4.13); phosphoribosylglycinamide formyltransferase 1 (EC 2.1.2.2). Genes: Gart (PRUHIM_R04222, A0A7K5RAA2)
  2-formamido-N(1)-(5-O-phospho-beta-D-ribosyl)acetamidine + ATP = 5-amino-1-(5-phospho-beta-D-ribosyl)imidazole + ADP + phosphate + H(+) [RHEA:23032]
  5-phospho-beta-D-ribosylamine + glycine + ATP = N(1)-(5-phospho-beta-D-ribosyl)glycinamide + ADP + phosphate + H(+) [RHEA:17453]
  N(1)-(5-phospho-beta-D-ribosyl)glycinamide + (6R)-10-formyltetrahydrofolate = N(2)-formyl-N(1)-(5-phospho-beta-D-ribosyl)glycinamide + (6S)-5,6,7,8-tetrahydrofolate + H(+) [RHEA:15053]

Sub-pathway: 5-amino-1-(5-phospho-D-ribosyl)imidazole-4-carboxamide from 5-amino-1-(5-phospho-D-ribosyl)imidazole-4-carboxylate
Step 2 of 2: adenylosuccinate lyase (EC 4.3.2.2). Genes: Adsl (PRUHIM_R10318, A0A7K5QJU3)
  (2S)-2-[5-amino-1-(5-phospho-beta-D-ribosyl)imidazole-4-carboxamido]succinate = 5-amino-1-(5-phospho-beta-D-ribosyl)imidazole-4-carboxamide + fumarate [RHEA:23920]
  N(6)-(1,2-dicarboxyethyl)-AMP = fumarate + AMP [RHEA:16853]

Sub-pathway: IMP from 5-formamido-1-(5-phospho-D-ribosyl)imidazole-4-carboxamide
Step 1 of 1: IMP cyclohydrolase (EC 3.5.4.10); phosphoribosylaminoimidazolecarboxamide formyltransferase (EC 2.1.2.3). Genes: Atic (PRUHIM_R14655, A0A7K5R5P4)
  IMP + H2O = 5-formamido-1-(5-phospho-D-ribosyl)imidazole-4-carboxamide [RHEA:18445]
  (6R)-10-formyltetrahydrofolate + 5-amino-1-(5-phospho-beta-D-ribosyl)imidazole-4-carboxamide = 5-formamido-1-(5-phospho-D-ribosyl)imidazole-4-carboxamide + (6S)-5,6,7,8-tetrahydrofolate [RHEA:22192]
  10-formyldihydrofolate + 5-amino-1-(5-phospho-beta-D-ribosyl)imidazole-4-carboxamide = 5-formamido-1-(5-phospho-D-ribosyl)imidazole-4-carboxamide + 7,8-dihydrofolate [RHEA:59144]

Not placed at a step:
Other members. Genes: Airc (PRUHIM_R13723, A0A7K5QFP5)
